Metabolism of xenobiotics by cytochrome P450 - Hermetia illucens (black soldier fly)
KEGG pathway his00980
Organism: Hermetia illucens (black soldier fly) (Eukaryotes > Animals > Insects > Diptera)
Derived from the reference map by orthology, which does not show that the pathway is active here.
Class: Metabolism > Xenobiotics biodegradation and metabolism

## Reactions
* (1R,2S)-Naphthalene 1,2-oxide => (1R)-Hydroxy-(2R)-glutathionyl-1,2-dihydronaphthalene. (1R,2S)-Naphthalene 1,2-oxide + Glutathione <=> (1R)-Hydroxy-(2R)-glutathionyl-1,2-dihydronaphthalene (R07002, EC 2.5.1.18). Catalysed by glutathione S-transferase: 119646741, 119648229, 119648365, 119648744, 119648745, 119648746, 119648747, 119648748, 119648749, 119649263, 119649467, 119649468, 119649709, 119649710, 119650050, 119650240, 119650963, 119651265, 119651266, gfzf (119652625), GstD11 (119652651), 119654705, 119654706, 119654707, 119654836, 119655113, 119655766, 119657205, 119657417, 119657634, GstT4 (119657738), 119657985, 119658236, GstE14 (119658347), GstE12 (119659919), 119659930, 119659938; prostaglandin-H2 D-isomerase / glutathione transferase: GstS1 (119656068).
* 1,2-Dihydronaphthalene-1,2-diol => Naphthalene-1,2-diol. 1,2-Dihydronaphthalene-1,2-diol + NADP+ <=> Naphthalene-1,2-diol + NADPH + H+ (R07015, EC 1.3.1.20). Catalysed by dihydrodiol dehydrogenase / D-xylose 1-dehydrogenase (NADP): 119651323, 119651324.
* (1S,2R)-Naphthalene 1,2-oxide => (1R)-Glutathionyl-(2R)-hydroxy-1,2-dihydronaphthalene. (1S,2R)-Naphthalene 1,2-oxide + Glutathione <=> (1R)-Glutathionyl-(2R)-hydroxy-1,2-dihydronaphthalene (R07003, EC 2.5.1.18). Catalysed by glutathione S-transferase: 119646741, 119648229, 119648365, 119648744, 119648745, 119648746, 119648747, 119648748, 119648749, 119649263, 119649467, 119649468, 119649709, 119649710, 119650050, 119650240, 119650963, 119651265, 119651266, gfzf, GstD11, 119654705, 119654706, 119654707, 119654836, 119655113, 119655766, 119657205, 119657417, 119657634, GstT4, 119657985, 119658236, GstE14, GstE12, 119659930, 119659938; prostaglandin-H2 D-isomerase / glutathione transferase: GstS1.
* (1S,2R)-Naphthalene 1,2-oxide => (1S)-Hydroxy-(2S)-glutathionyl-1,2-dihydronaphthalene. (1S,2R)-Naphthalene 1,2-oxide + Glutathione <=> (1S)-Hydroxy-(2S)-glutathionyl-1,2-dihydronaphthalene (R07004, EC 2.5.1.18). Catalysed by glutathione S-transferase: 119646741, 119648229, 119648365, 119648744, 119648745, 119648746, 119648747, 119648748, 119648749, 119649263, 119649467, 119649468, 119649709, 119649710, 119650050, 119650240, 119650963, 119651265, 119651266, gfzf, GstD11, 119654705, 119654706, 119654707, 119654836, 119655113, 119655766, 119657205, 119657417, 119657634, GstT4, 119657985, 119658236, GstE14, GstE12, 119659930, 119659938; prostaglandin-H2 D-isomerase / glutathione transferase: GstS1.
* 1-Nitronaphthalene-7,8-oxide => 1-Nitro-7-hydroxy-8-glutathionyl-7,8-dihydronaphthalene. 1-Nitronaphthalene-7,8-oxide + Glutathione <=> 1-Nitro-7-hydroxy-8-glutathionyl-7,8-dihydronaphthalene (R07023, EC 2.5.1.18). Catalysed by glutathione S-transferase: 119646741, 119648229, 119648365, 119648744, 119648745, 119648746, 119648747, 119648748, 119648749, 119649263, 119649467, 119649468, 119649709, 119649710, 119650050, 119650240, 119650963, 119651265, 119651266, gfzf, GstD11, 119654705, 119654706, 119654707, 119654836, 119655113, 119655766, 119657205, 119657417, 119657634, GstT4, 119657985, 119658236, GstE14, GstE12, 119659930, 119659938; prostaglandin-H2 D-isomerase / glutathione transferase: GstS1.
* 1-Nitronaphthalene-7,8-oxide => 1-Nitro-7-glutathionyl-8-hydroxy-7,8-dihydronaphthalene. 1-Nitronaphthalene-7,8-oxide + Glutathione <=> 1-Nitro-7-glutathionyl-8-hydroxy-7,8-dihydronaphthalene (R07024, EC 2.5.1.18). Catalysed by glutathione S-transferase: 119646741, 119648229, 119648365, 119648744, 119648745, 119648746, 119648747, 119648748, 119648749, 119649263, 119649467, 119649468, 119649709, 119649710, 119650050, 119650240, 119650963, 119651265, 119651266, gfzf, GstD11, 119654705, 119654706, 119654707, 119654836, 119655113, 119655766, 119657205, 119657417, 119657634, GstT4, 119657985, 119658236, GstE14, GstE12, 119659930, 119659938; prostaglandin-H2 D-isomerase / glutathione transferase: GstS1.
* 1-Nitronaphthalene-5,6-oxide => 1-Nitro-5-hydroxy-6-glutathionyl-5,6-dihydronaphthalene. 1-Nitronaphthalene-5,6-oxide + Glutathione <=> 1-Nitro-5-hydroxy-6-glutathionyl-5,6-dihydronaphthalene (R07025, EC 2.5.1.18). Catalysed by glutathione S-transferase: 119646741, 119648229, 119648365, 119648744, 119648745, 119648746, 119648747, 119648748, 119648749, 119649263, 119649467, 119649468, 119649709, 119649710, 119650050, 119650240, 119650963, 119651265, 119651266, gfzf, GstD11, 119654705, 119654706, 119654707, 119654836, 119655113, 119655766, 119657205, 119657417, 119657634, GstT4, 119657985, 119658236, GstE14, GstE12, 119659930, 119659938; prostaglandin-H2 D-isomerase / glutathione transferase: GstS1.
* 1-Nitronaphthalene-5,6-oxide => 1-Nitro-5-glutathionyl-6-hydroxy-5,6-dihydronaphthalene. 1-Nitronaphthalene-5,6-oxide + Glutathione <=> 1-Nitro-5-glutathionyl-6-hydroxy-5,6-dihydronaphthalene (R07026, EC 2.5.1.18). Catalysed by glutathione S-transferase: 119646741, 119648229, 119648365, 119648744, 119648745, 119648746, 119648747, 119648748, 119648749, 119649263, 119649467, 119649468, 119649709, 119649710, 119650050, 119650240, 119650963, 119651265, 119651266, gfzf, GstD11, 119654705, 119654706, 119654707, 119654836, 119655113, 119655766, 119657205, 119657417, 119657634, GstT4, 119657985, 119658236, GstE14, GstE12, 119659930, 119659938; prostaglandin-H2 D-isomerase / glutathione transferase: GstS1.
* Bromobenzene-3,4-oxide => 3,4-Dihydro-3-hydroxy-4-S-glutathionyl bromobenzene. Bromobenzene-3,4-oxide + Glutathione <=> 3,4-Dihydro-3-hydroxy-4-S-glutathionyl bromobenzene (R07069, EC 2.5.1.18). Catalysed by glutathione S-transferase: 119646741, 119648229, 119648365, 119648744, 119648745, 119648746, 119648747, 119648748, 119648749, 119649263, 119649467, 119649468, 119649709, 119649710, 119650050, 119650240, 119650963, 119651265, 119651266, gfzf, GstD11, 119654705, 119654706, 119654707, 119654836, 119655113, 119655766, 119657205, 119657417, 119657634, GstT4, 119657985, 119658236, GstE14, GstE12, 119659930, 119659938; prostaglandin-H2 D-isomerase / glutathione transferase: GstS1.
* Bromobenzene-2,3-oxide => 2,3-Dihydro-2-S-glutathionyl-3-hydroxy bromobenzene. Bromobenzene-2,3-oxide + Glutathione <=> 2,3-Dihydro-2-S-glutathionyl-3-hydroxy bromobenzene (R07070, EC 2.5.1.18). Catalysed by glutathione S-transferase: 119646741, 119648229, 119648365, 119648744, 119648745, 119648746, 119648747, 119648748, 119648749, 119649263, 119649467, 119649468, 119649709, 119649710, 119650050, 119650240, 119650963, 119651265, 119651266, gfzf, GstD11, 119654705, 119654706, 119654707, 119654836, 119655113, 119655766, 119657205, 119657417, 119657634, GstT4, 119657985, 119658236, GstE14, GstE12, 119659930, 119659938; prostaglandin-H2 D-isomerase / glutathione transferase: GstS1.
* Benzo[a]pyrene-7,8-dihydrodiol => 7,8-Dihydro-7-hydroxy-8-S-glutathionyl-benzo[a]pyrene. Benzo[a]pyrene-7,8-dihydrodiol + Glutathione <=> 7,8-Dihydro-7-hydroxy-8-S-glutathionyl-benzo[a]pyrene + H2O (R07084, EC 2.5.1.18). Catalysed by glutathione S-transferase: 119646741, 119648229, 119648365, 119648744, 119648745, 119648746, 119648747, 119648748, 119648749, 119649263, 119649467, 119649468, 119649709, 119649710, 119650050, 119650240, 119650963, 119651265, 119651266, gfzf, GstD11, 119654705, 119654706, 119654707, 119654836, 119655113, 119655766, 119657205, 119657417, 119657634, GstT4, 119657985, 119658236, GstE14, GstE12, 119659930, 119659938; prostaglandin-H2 D-isomerase / glutathione transferase: GstS1.
* Benzo[a]pyrene-4,5-oxide => 4,5-Dihydro-4-hydroxy-5-S-glutathionyl-benzo[a]pyrene. Benzo[a]pyrene-4,5-oxide + Glutathione <=> 4,5-Dihydro-4-hydroxy-5-S-glutathionyl-benzo[a]pyrene (R07083, EC 2.5.1.18). Catalysed by glutathione S-transferase: 119646741, 119648229, 119648365, 119648744, 119648745, 119648746, 119648747, 119648748, 119648749, 119649263, 119649467, 119649468, 119649709, 119649710, 119650050, 119650240, 119650963, 119651265, 119651266, gfzf, GstD11, 119654705, 119654706, 119654707, 119654836, 119655113, 119655766, 119657205, 119657417, 119657634, GstT4, 119657985, 119658236, GstE14, GstE12, 119659930, 119659938; prostaglandin-H2 D-isomerase / glutathione transferase: GstS1.
* 2,2-Dichloroacetaldehyde => S-(2,2-Dichloro-1-hydroxy)ethyl glutathione. 2,2-Dichloroacetaldehyde + Glutathione <=> S-(2,2-Dichloro-1-hydroxy)ethyl glutathione (R07091, EC 2.5.1.18). Catalysed by glutathione S-transferase: 119646741, 119648229, 119648365, 119648744, 119648745, 119648746, 119648747, 119648748, 119648749, 119649263, 119649467, 119649468, 119649709, 119649710, 119650050, 119650240, 119650963, 119651265, 119651266, gfzf, GstD11, 119654705, 119654706, 119654707, 119654836, 119655113, 119655766, 119657205, 119657417, 119657634, GstT4, 119657985, 119658236, GstE14, GstE12, 119659930, 119659938; prostaglandin-H2 D-isomerase / glutathione transferase: GstS1.
* 1,1-Dichloroethylene epoxide => 2-(S-Glutathionyl)acetyl chloride. 1,1-Dichloroethylene epoxide + Glutathione <=> 2-(S-Glutathionyl)acetyl chloride + Hydrochloric acid (R07092, EC 2.5.1.18). Catalysed by glutathione S-transferase: 119646741, 119648229, 119648365, 119648744, 119648745, 119648746, 119648747, 119648748, 119648749, 119649263, 119649467, 119649468, 119649709, 119649710, 119650050, 119650240, 119650963, 119651265, 119651266, gfzf, GstD11, 119654705, 119654706, 119654707, 119654836, 119655113, 119655766, 119657205, 119657417, 119657634, GstT4, 119657985, 119658236, GstE14, GstE12, 119659930, 119659938; prostaglandin-H2 D-isomerase / glutathione transferase: GstS1.
* 2-(S-Glutathionyl)acetyl chloride => 2-(S-Glutathionyl)acetyl glutathione. 2-(S-Glutathionyl)acetyl chloride + Glutathione <=> 2-(S-Glutathionyl)acetyl glutathione + Hydrochloric acid (R07094, EC 2.5.1.18). Catalysed by glutathione S-transferase: 119646741, 119648229, 119648365, 119648744, 119648745, 119648746, 119648747, 119648748, 119648749, 119649263, 119649467, 119649468, 119649709, 119649710, 119650050, 119650240, 119650963, 119651265, 119651266, gfzf, GstD11, 119654705, 119654706, 119654707, 119654836, 119655113, 119655766, 119657205, 119657417, 119657634, GstT4, 119657985, 119658236, GstE14, GstE12, 119659930, 119659938; prostaglandin-H2 D-isomerase / glutathione transferase: GstS1.
* Chloroacetyl chloride => S-(2-Chloroacetyl)glutathione. Chloroacetyl chloride + Glutathione <=> S-(2-Chloroacetyl)glutathione + Hydrochloric acid (R07093, EC 2.5.1.18). Catalysed by glutathione S-transferase: 119646741, 119648229, 119648365, 119648744, 119648745, 119648746, 119648747, 119648748, 119648749, 119649263, 119649467, 119649468, 119649709, 119649710, 119650050, 119650240, 119650963, 119651265, 119651266, gfzf, GstD11, 119654705, 119654706, 119654707, 119654836, 119655113, 119655766, 119657205, 119657417, 119657634, GstT4, 119657985, 119658236, GstE14, GstE12, 119659930, 119659938; prostaglandin-H2 D-isomerase / glutathione transferase: GstS1.
* Chloral hydrate => Trichloroacetate. Chloral hydrate + NAD+ <=> Trichloroacetate + NADH + H+ (R07104, EC 1.2.1.5). Catalysed by aldehyde dehydrogenase (NAD(P)+): Aldh-III (119646976).
* Chloral hydrate => Trichloroethanol. Chloral hydrate + NADH + H+ <=> Trichloroethanol + NAD+ + H2O (R07105, EC 1.1.1.1). Catalysed by S-(hydroxymethyl)glutathione dehydrogenase / alcohol dehydrogenase: Fdh (119656700), 119657691, 119657794, 119658051.
* Trichloroethanol <=> Trichloroethanol glucuronide. Trichloroethanol + UDP-glucuronate <=> Trichloroethanol glucuronide + UDP (R07106, EC 2.4.1.17). Catalysed by glucuronosyltransferase: 119646378, Ugt316A1 (119648758), 119650123, 119650142, 119650150, 119650155, 119653869, 119653928, Ugt301D1 (119654243), 119654563, 119655065, 119655088, 119655089, 119655873, 119660056, 119660067, 119661097, 119661099, 119661157, 119661231, 119661741.
* Trichloroethene => S-(1,2-Dichlorovinyl)glutathione. Trichloroethene + Glutathione <=> S-(1,2-Dichlorovinyl)glutathione + Hydrochloric acid (R07100, EC 2.5.1.18). Catalysed by glutathione S-transferase: 119646741, 119648229, 119648365, 119648744, 119648745, 119648746, 119648747, 119648748, 119648749, 119649263, 119649467, 119649468, 119649709, 119649710, 119650050, 119650240, 119650963, 119651265, 119651266, gfzf, GstD11, 119654705, 119654706, 119654707, 119654836, 119655113, 119655766, 119657205, 119657417, 119657634, GstT4, 119657985, 119658236, GstE14, GstE12, 119659930, 119659938; prostaglandin-H2 D-isomerase / glutathione transferase: GstS1.
* 2-Bromoacetaldehyde => S-(Formylmethyl)glutathione. 2-Bromoacetaldehyde + Glutathione <=> S-(Formylmethyl)glutathione + Hydrobromic acid (R07116, EC 2.5.1.18). Catalysed by glutathione S-transferase: 119646741, 119648229, 119648365, 119648744, 119648745, 119648746, 119648747, 119648748, 119648749, 119649263, 119649467, 119649468, 119649709, 119649710, 119650050, 119650240, 119650963, 119651265, 119651266, gfzf, GstD11, 119654705, 119654706, 119654707, 119654836, 119655113, 119655766, 119657205, 119657417, 119657634, GstT4, 119657985, 119658236, GstE14, GstE12, 119659930, 119659938; prostaglandin-H2 D-isomerase / glutathione transferase: GstS1.
* 1,2-Dibromoethane => Glutathione episulfonium ion. 1,2-Dibromoethane + Glutathione + H+ <=> Glutathione episulfonium ion + 2 Hydrobromic acid (R07113, EC 2.5.1.18). Catalysed by glutathione S-transferase: 119646741, 119648229, 119648365, 119648744, 119648745, 119648746, 119648747, 119648748, 119648749, 119649263, 119649467, 119649468, 119649709, 119649710, 119650050, 119650240, 119650963, 119651265, 119651266, gfzf, GstD11, 119654705, 119654706, 119654707, 119654836, 119655113, 119655766, 119657205, 119657417, 119657634, GstT4, 119657985, 119658236, GstE14, GstE12, 119659930, 119659938; prostaglandin-H2 D-isomerase / glutathione transferase: GstS1.
* Aflatoxin B1-exo-8,9-epoxide => Aflatoxin B1exo-8,9-epoxide-GSH. Aflatoxin B1-exo-8,9-epoxide + Glutathione <=> Aflatoxin B1exo-8,9-epoxide-GSH (R09409, EC 2.5.1.18). Catalysed by glutathione S-transferase: 119646741, 119648229, 119648365, 119648744, 119648745, 119648746, 119648747, 119648748, 119648749, 119649263, 119649467, 119649468, 119649709, 119649710, 119650050, 119650240, 119650963, 119651265, 119651266, gfzf, GstD11, 119654705, 119654706, 119654707, 119654836, 119655113, 119655766, 119657205, 119657417, 119657634, GstT4, 119657985, 119658236, GstE14, GstE12, 119659930, 119659938; prostaglandin-H2 D-isomerase / glutathione transferase: GstS1.
* Links 4-(Methylnitrosamino)-1-(3-pyridyl)-1-butanol and 4-(Methylnitrosamino)-1-(3-pyridyl)-1-butanol glucuronide. 4-(Methylnitrosamino)-1-(3-pyridyl)-1-butanol + UDP-glucuronate <=> 4-(Methylnitrosamino)-1-(3-pyridyl)-1-butanol glucuronide + UDP (R09426, EC 2.4.1.17). Catalysed by glucuronosyltransferase: 119646378, Ugt316A1, 119650123, 119650142, 119650150, 119650155, 119653869, 119653928, Ugt301D1, 119654563, 119655065, 119655088, 119655089, 119655873, 119660056, 119660067, 119661097, 119661099, 119661157, 119661231, 119661741.
* Links 4-(Methylnitrosamino)-1-(3-pyridyl)-1-butanol and NNAL-N-glucuronide. 4-(Methylnitrosamino)-1-(3-pyridyl)-1-butanol + UDP-glucuronate <=> NNAL-N-glucuronide + UDP (R09427, EC 2.4.1.17). Catalysed by glucuronosyltransferase: 119646378, Ugt316A1, 119650123, 119650142, 119650150, 119650155, 119653869, 119653928, Ugt301D1, 119654563, 119655065, 119655088, 119655089, 119655873, 119660056, 119660067, 119661097, 119661099, 119661157, 119661231, 119661741.
